A KEGG organism pathway
Organism: Aphis gossypii (cotton aphid) (Eukaryotes > Animals > Insects > other Insecta)
Derived from the reference map by orthology, which does not show that the pathway is active here.

[Reactions]
- 1-Methylxanthine => 1-Methyluric acid. 1-Methylxanthine + H2O + Oxygen <=> 1-Methyluric acid + Hydrogen peroxide (R07942, EC 1.17.3.2). Catalysed by xanthine dehydrogenase/oxidase: ry (114119532).
- 1,7-Dimethylxanthine => 1,7-Dimethyluric acid. 1,7-Dimethylxanthine + Oxygen + H2O <=> 1,7-Dimethyluric acid + Hydrogen peroxide (R07977, EC 1.17.3.2). Catalysed by xanthine dehydrogenase/oxidase: ry.
- Theobromine => 3,7-Dimethyluric acid. Theobromine + H2O + Oxygen <=> 3,7-Dimethyluric acid + Hydrogen peroxide (R07978, EC 1.17.3.2). Catalysed by xanthine dehydrogenase/oxidase: ry.
- 7-Methylxanthine => 7-Methyluric acid. 7-Methylxanthine + Oxygen + H2O <=> 7-Methyluric acid + Hydrogen peroxide (R07979, EC 1.17.3.2). Catalysed by xanthine dehydrogenase/oxidase: ry.

The pathway described above: Caffeine metabolism - Aphis gossypii (cotton aphid)
KEGG pathway ags00232
Class: Metabolism > Biosynthesis of other secondary metabolites
